Clusters of the STRING functional association network
Organism: Dickeya dadantii
Each line gives the genes, then the name.

ilvG (Acetolactate synthase large subunit); ilvM (Acetolactate synthase II, small subunit); ilvE (Branched-chain amino-acid aminotransferase); ilvD (Dihydroxyacid dehydratase); ilvA (Threonine dehydratase biosynthetic); ilvC (Ketol-acid reductoisomerase, NAD(P)-binding protein); pck (Phosphoenolpyruvate carboxykinase); mqo (Malate:quinone oxidoreductase); ADN00322.1 (Oxalate decarboxylase oxdD); ADM98708.1 (Branched-chain amino acid aminotransferase); avtA (Valine-pyruvate aminotransferase); ADM96950.1 (Protein involved in electron carrier activity, oxidoreductase activity); leuC (3-isopropylmalate isomerase subunit, dehydratase component); leuD (3-isopropylmalate isomerase subunit); ilvB (Acetolactate synthase large subunit); ilvN (Protein involved in acetolactate synthase activity, amino acid binding); maeB (Protein involved in malic enzyme activity, oxidoreductase activity, ac); fumA (Fumarate hydratase class I); yeaU (Protein involved in tartrate dehydrogenase activity, NAD binding, oxid); gltA (Citrate synthase); fdoG (Formate dehydrogenase-O, large subunit); fdoH (Formate dehydrogenase-O, Fe-S subunit); fdoI (Formate dehydrogenase-O, cytochrome b556 subunit); ppc (Phosphoenolpyruvate carboxylase); nifJ (Protein involved in iron ion binding, oxidoreductase activity, acting ); budB (Acetolactate synthase, catabolic); budA (Alpha-acetolactate decarboxylase); ilvH (Acetolactate synthase III, thiamin-dependent, small subunit); ilvI (Acetolactate synthase large subunit); acs (Acetyl-coenzyme A synthetase); ldhA (Fermentative D-lactate dehydrogenase, NAD-dependent); mdh (Malate dehydrogenase, NAD(P)-binding protein); leuA-2 (2-isopropylmalate synthase); sfcA (Malate dehydrogenase, (decarboxylating, NAD-requiring) (malic enzyme)); yfbQ (Predicted aminotransferase); purU (Formyltetrahydrofolate deformylase); fumC (Fumarate hydratase (fumarase C),aerobic Class II); leuA (2-isopropylmalate synthase); leuB (3-isopropylmalate dehydrogenase); pykF (Pyruvate kinase I) -> Valine, leucine and isoleucine biosynthesis, and Pyruvate metabolism
ilvG (Acetolactate synthase large subunit); ilvM (Acetolactate synthase II, small subunit); ilvE (Branched-chain amino-acid aminotransferase); ilvD (Dihydroxyacid dehydratase); ilvA (Threonine dehydratase biosynthetic); ilvC (Ketol-acid reductoisomerase, NAD(P)-binding protein); ADM98708.1 (Branched-chain amino acid aminotransferase); avtA (Valine-pyruvate aminotransferase); ADM96950.1 (Protein involved in electron carrier activity, oxidoreductase activity); leuC (3-isopropylmalate isomerase subunit, dehydratase component); leuD (3-isopropylmalate isomerase subunit); ilvB (Acetolactate synthase large subunit); ilvN (Protein involved in acetolactate synthase activity, amino acid binding); maeB (Protein involved in malic enzyme activity, oxidoreductase activity, ac); yeaU (Protein involved in tartrate dehydrogenase activity, NAD binding, oxid); nifJ (Protein involved in iron ion binding, oxidoreductase activity, acting ); budB (Acetolactate synthase, catabolic); budA (Alpha-acetolactate decarboxylase); ilvH (Acetolactate synthase III, thiamin-dependent, small subunit); ilvI (Acetolactate synthase large subunit); ldhA (Fermentative D-lactate dehydrogenase, NAD-dependent); leuA-2 (2-isopropylmalate synthase); yfbQ (Predicted aminotransferase); leuA (2-isopropylmalate synthase); leuB (3-isopropylmalate dehydrogenase); pykF (Pyruvate kinase I) -> Valine, leucine and isoleucine biosynthesis, and Domain of unknown function
ilvG (Acetolactate synthase large subunit); ilvM (Acetolactate synthase II, small subunit); ilvD (Dihydroxyacid dehydratase); ilvA (Threonine dehydratase biosynthetic); ilvC (Ketol-acid reductoisomerase, NAD(P)-binding protein); ADM96950.1 (Protein involved in electron carrier activity, oxidoreductase activity); leuC (3-isopropylmalate isomerase subunit, dehydratase component); leuD (3-isopropylmalate isomerase subunit); ilvB (Acetolactate synthase large subunit); ilvN (Protein involved in acetolactate synthase activity, amino acid binding); maeB (Protein involved in malic enzyme activity, oxidoreductase activity, ac); yeaU (Protein involved in tartrate dehydrogenase activity, NAD binding, oxid); nifJ (Protein involved in iron ion binding, oxidoreductase activity, acting ); budB (Acetolactate synthase, catabolic); budA (Alpha-acetolactate decarboxylase); ilvH (Acetolactate synthase III, thiamin-dependent, small subunit); ilvI (Acetolactate synthase large subunit); ldhA (Fermentative D-lactate dehydrogenase, NAD-dependent); leuA (2-isopropylmalate synthase); leuB (3-isopropylmalate dehydrogenase); pykF (Pyruvate kinase I) -> Valine, leucine and isoleucine biosynthesis, and Domain of unknown function
ilvG (Acetolactate synthase large subunit); ilvM (Acetolactate synthase II, small subunit); ilvA (Threonine dehydratase biosynthetic); ADM96950.1 (Protein involved in electron carrier activity, oxidoreductase activity); ilvB (Acetolactate synthase large subunit); ilvN (Protein involved in acetolactate synthase activity, amino acid binding); maeB (Protein involved in malic enzyme activity, oxidoreductase activity, ac); yeaU (Protein involved in tartrate dehydrogenase activity, NAD binding, oxid); nifJ (Protein involved in iron ion binding, oxidoreductase activity, acting ); budB (Acetolactate synthase, catabolic); budA (Alpha-acetolactate decarboxylase); ilvH (Acetolactate synthase III, thiamin-dependent, small subunit); ilvI (Acetolactate synthase large subunit); ldhA (Fermentative D-lactate dehydrogenase, NAD-dependent); pykF (Pyruvate kinase I) -> Acetolactate synthase activity, and Domain of unknown function
ilvG (Acetolactate synthase large subunit); ilvM (Acetolactate synthase II, small subunit); ilvA (Threonine dehydratase biosynthetic); ilvB (Acetolactate synthase large subunit); ilvN (Protein involved in acetolactate synthase activity, amino acid binding); yeaU (Protein involved in tartrate dehydrogenase activity, NAD binding, oxid); budB (Acetolactate synthase, catabolic); budA (Alpha-acetolactate decarboxylase); ilvH (Acetolactate synthase III, thiamin-dependent, small subunit); ilvI (Acetolactate synthase large subunit) -> Acetolactate synthase activity, and L-threonine ammonia-lyase activity
ilvB (Acetolactate synthase large subunit); ilvN (Protein involved in acetolactate synthase activity, amino acid binding); yeaU (Protein involved in tartrate dehydrogenase activity, NAD binding, oxid); ilvH (Acetolactate synthase III, thiamin-dependent, small subunit); ilvI (Acetolactate synthase large subunit) -> Acetolactate synthase activity
rplK (50S ribosomal subunit protein L11); rplA (50S ribosomal subunit protein L1); rplJ (50S ribosomal subunit protein L10); rpsT (30S ribosomal subunit protein S20); rplI (50S ribosomal subunit protein L9); rplM (50S ribosomal subunit protein L13); rpsI (30S ribosomal subunit protein S9); rpsB (30S ribosomal subunit protein S2); rpsJ (30S ribosomal subunit protein S10); rplD (50S ribosomal subunit protein L4); rplW (50S ribosomal subunit protein L23); rpsS (30S ribosomal subunit protein S19); rplV (50S ribosomal subunit protein L22); rpsC (30S ribosomal subunit protein S3); rplP (50S ribosomal subunit protein L16); rpmC (50S ribosomal subunit protein L29); rpsQ (30S ribosomal subunit protein S17); rplN (50S ribosomal subunit protein L14); rplE (50S ribosomal subunit protein L5); rpsH (30S ribosomal subunit protein S8); rplF (50S ribosomal subunit protein L6); rplR (50S ribosomal subunit protein L18); rpsE (30S ribosomal subunit protein S5); rpmD (50S ribosomal subunit protein L30); rplO (50S ribosomal subunit protein L15); rpsM (30S ribosomal subunit protein S13); rpsK (30S ribosomal subunit protein S11); rpsD (30S ribosomal subunit protein S4); rpoA (DNA-directed RNA polymerase alpha subunit); rplQ (50S ribosomal subunit protein L17); rpsO (30S ribosomal subunit protein S15); rpmA (50S ribosomal subunit protein L27); rpsF (30S ribosomal subunit protein S6); rpsR (30S ribosomal subunit protein S18); rpmB (50S ribosomal subunit protein L28); rpmG (50S ribosomal subunit protein L33); rpsU (30S ribosomal subunit protein S21); rplT (50S ribosomal subunit protein L20); rpmI (50S ribosomal subunit protein L35); rplY (50S ribosomal subunit protein L25); rpsP (30S ribosomal subunit protein S16); rplS (50S ribosomal subunit protein L19); fusA (Protein chain elongation factor EF-G, GTP-binding protein); rpsG (30S ribosomal subunit protein S7); rpmF (50S ribosomal subunit protein L32); rplC (50S ribosomal subunit protein L3); rpsN (30S ribosomal subunit protein S14); rpsL (30S ribosomal subunit protein S12); rplL (50S ribosomal subunit protein L7/L12); rplU (50S ribosomal subunit protein L21); rplB (LSU ribosomal protein L2p (L8e)); rpmJ (50S ribosomal subunit protein L36); rplX (LSU ribosomal protein L24p (L26e)); rpmH (LSU ribosomal protein L34p) -> Ribosome
ADM96950.1 (Protein involved in electron carrier activity, oxidoreductase activity); maeB (Protein involved in malic enzyme activity, oxidoreductase activity, ac); nifJ (Protein involved in iron ion binding, oxidoreductase activity, acting ); ldhA (Fermentative D-lactate dehydrogenase, NAD-dependent); pykF (Pyruvate kinase I) -> Domain of unknown function, and Pyruvate kinase
rplK (50S ribosomal subunit protein L11); rplA (50S ribosomal subunit protein L1); rplJ (50S ribosomal subunit protein L10); rplI (50S ribosomal subunit protein L9); rplM (50S ribosomal subunit protein L13); rpsI (30S ribosomal subunit protein S9); rpsB (30S ribosomal subunit protein S2); rpsJ (30S ribosomal subunit protein S10); rplD (50S ribosomal subunit protein L4); rplW (50S ribosomal subunit protein L23); rpsS (30S ribosomal subunit protein S19); rplV (50S ribosomal subunit protein L22); rpsC (30S ribosomal subunit protein S3); rplP (50S ribosomal subunit protein L16); rpmC (50S ribosomal subunit protein L29); rpsQ (30S ribosomal subunit protein S17); rplN (50S ribosomal subunit protein L14); rplE (50S ribosomal subunit protein L5); rpsH (30S ribosomal subunit protein S8); rplF (50S ribosomal subunit protein L6); rplR (50S ribosomal subunit protein L18); rpsE (30S ribosomal subunit protein S5); rpmD (50S ribosomal subunit protein L30); rplO (50S ribosomal subunit protein L15); rpsM (30S ribosomal subunit protein S13); rpsK (30S ribosomal subunit protein S11); rpsD (30S ribosomal subunit protein S4); rpoA (DNA-directed RNA polymerase alpha subunit); rplQ (50S ribosomal subunit protein L17); rpsO (30S ribosomal subunit protein S15); rpmA (50S ribosomal subunit protein L27); rpsF (30S ribosomal subunit protein S6); rpsR (30S ribosomal subunit protein S18); rplT (50S ribosomal subunit protein L20); rpmI (50S ribosomal subunit protein L35); rplY (50S ribosomal subunit protein L25); rpsP (30S ribosomal subunit protein S16); rplS (50S ribosomal subunit protein L19); fusA (Protein chain elongation factor EF-G, GTP-binding protein); rpsG (30S ribosomal subunit protein S7); rpmF (50S ribosomal subunit protein L32); rplC (50S ribosomal subunit protein L3); rpsN (30S ribosomal subunit protein S14); rpsL (30S ribosomal subunit protein S12); rplL (50S ribosomal subunit protein L7/L12); rplU (50S ribosomal subunit protein L21); rplB (LSU ribosomal protein L2p (L8e)); rpmJ (50S ribosomal subunit protein L36); rplX (LSU ribosomal protein L24p (L26e)) -> Ribosome
ilvD (Dihydroxyacid dehydratase); ilvC (Ketol-acid reductoisomerase, NAD(P)-binding protein); leuC (3-isopropylmalate isomerase subunit, dehydratase component); leuD (3-isopropylmalate isomerase subunit); leuA (2-isopropylmalate synthase); leuB (3-isopropylmalate dehydrogenase) -> Leucine biosynthesis, and Acetohydroxy acid isomeroreductase, NADPH-binding domain
ilvE (Branched-chain amino-acid aminotransferase); ADM98708.1 (Branched-chain amino acid aminotransferase); avtA (Valine-pyruvate aminotransferase); leuA-2 (2-isopropylmalate synthase); yfbQ (Predicted aminotransferase) -> Leucine metabolic process, and Aminotransferase class I and II
mqo (Malate:quinone oxidoreductase); ADN00322.1 (Oxalate decarboxylase oxdD); fumA (Fumarate hydratase class I); fdoG (Formate dehydrogenase-O, large subunit); fdoH (Formate dehydrogenase-O, Fe-S subunit); fdoI (Formate dehydrogenase-O, cytochrome b556 subunit); mdh (Malate dehydrogenase, NAD(P)-binding protein); sfcA (Malate dehydrogenase, (decarboxylating, NAD-requiring) (malic enzyme)); purU (Formyltetrahydrofolate deformylase); fumC (Fumarate hydratase (fumarase C),aerobic Class II) -> Mixed, incl. Malate dehydrogenase activity, and Fumarate hydratase activity
mqo (Malate:quinone oxidoreductase); fumA (Fumarate hydratase class I); mdh (Malate dehydrogenase, NAD(P)-binding protein); sfcA (Malate dehydrogenase, (decarboxylating, NAD-requiring) (malic enzyme)); fumC (Fumarate hydratase (fumarase C),aerobic Class II) -> Malate dehydrogenase activity, and Fumarate hydratase activity
rplK (50S ribosomal subunit protein L11); rplA (50S ribosomal subunit protein L1); rplJ (50S ribosomal subunit protein L10); rplI (50S ribosomal subunit protein L9); rplM (50S ribosomal subunit protein L13); rpsI (30S ribosomal subunit protein S9); rpsB (30S ribosomal subunit protein S2); rpsJ (30S ribosomal subunit protein S10); rplD (50S ribosomal subunit protein L4); rplW (50S ribosomal subunit protein L23); rpsS (30S ribosomal subunit protein S19); rplV (50S ribosomal subunit protein L22); rpsC (30S ribosomal subunit protein S3); rplP (50S ribosomal subunit protein L16); rpmC (50S ribosomal subunit protein L29); rpsQ (30S ribosomal subunit protein S17); rplN (50S ribosomal subunit protein L14); rplE (50S ribosomal subunit protein L5); rpsH (30S ribosomal subunit protein S8); rplF (50S ribosomal subunit protein L6); rplR (50S ribosomal subunit protein L18); rpsE (30S ribosomal subunit protein S5); rpmD (50S ribosomal subunit protein L30); rplO (50S ribosomal subunit protein L15); rpsM (30S ribosomal subunit protein S13); rpsK (30S ribosomal subunit protein S11); rpsD (30S ribosomal subunit protein S4); rpoA (DNA-directed RNA polymerase alpha subunit); rplQ (50S ribosomal subunit protein L17); rpsO (30S ribosomal subunit protein S15); rpmA (50S ribosomal subunit protein L27); rpsF (30S ribosomal subunit protein S6); rpsR (30S ribosomal subunit protein S18); rpsP (30S ribosomal subunit protein S16); rplS (50S ribosomal subunit protein L19); fusA (Protein chain elongation factor EF-G, GTP-binding protein); rpsG (30S ribosomal subunit protein S7); rplC (50S ribosomal subunit protein L3); rpsN (30S ribosomal subunit protein S14); rpsL (30S ribosomal subunit protein S12); rplL (50S ribosomal subunit protein L7/L12); rplU (50S ribosomal subunit protein L21); rplB (LSU ribosomal protein L2p (L8e)); rplX (LSU ribosomal protein L24p (L26e)) -> Ribosome
ADN00322.1 (Oxalate decarboxylase oxdD); fdoG (Formate dehydrogenase-O, large subunit); fdoH (Formate dehydrogenase-O, Fe-S subunit); fdoI (Formate dehydrogenase-O, cytochrome b556 subunit); purU (Formyltetrahydrofolate deformylase) -> Formate dehydrogenase (NAD+) activity, and Formate dehydrogenase, transmembrane
rplK (50S ribosomal subunit protein L11); rplA (50S ribosomal subunit protein L1); rplJ (50S ribosomal subunit protein L10); rpsB (30S ribosomal subunit protein S2); rpsJ (30S ribosomal subunit protein S10); rplD (50S ribosomal subunit protein L4); rplW (50S ribosomal subunit protein L23); rpsS (30S ribosomal subunit protein S19); rplV (50S ribosomal subunit protein L22); rpsC (30S ribosomal subunit protein S3); rplP (50S ribosomal subunit protein L16); rpmC (50S ribosomal subunit protein L29); rpsQ (30S ribosomal subunit protein S17); rplN (50S ribosomal subunit protein L14); rplE (50S ribosomal subunit protein L5); rpsH (30S ribosomal subunit protein S8); rplF (50S ribosomal subunit protein L6); rplR (50S ribosomal subunit protein L18); rpsE (30S ribosomal subunit protein S5); rpmD (50S ribosomal subunit protein L30); rplO (50S ribosomal subunit protein L15); rpsM (30S ribosomal subunit protein S13); rpsK (30S ribosomal subunit protein S11); rpsD (30S ribosomal subunit protein S4); rpoA (DNA-directed RNA polymerase alpha subunit); rplQ (50S ribosomal subunit protein L17); rpsO (30S ribosomal subunit protein S15); fusA (Protein chain elongation factor EF-G, GTP-binding protein); rpsG (30S ribosomal subunit protein S7); rplC (50S ribosomal subunit protein L3); rpsN (30S ribosomal subunit protein S14); rpsL (30S ribosomal subunit protein S12); rplL (50S ribosomal subunit protein L7/L12); rplB (LSU ribosomal protein L2p (L8e)); rplX (LSU ribosomal protein L24p (L26e)) -> rRNA-binding, and Ribosomal protein L7/L12, C-terminal/adaptor protein ClpS-like
putP (Proline:sodium symporter); putA (Proline dehydrogenase (Proline oxidase) / Delta-1-pyrroline-5-carboxyl); gltD (Glutamate synthase, 4Fe-4S protein, small subunit); gltB (Glutamate synthase, large subunit); proB (Gamma-glutamate kinase); proA (Gamma-glutamylphosphate reductase); ADN00733.1 (Pyridine nucleotide-disulfide oxidoreductase family protein); glnA (Glutamine synthetase); proC (Pyrroline-5-carboxylate reductase); Dda3937_04568 (Nitrilase/cyanide hydratase and apolipoprotein N-acyltransferase) -> Proline metabolic process, and Glutamate biosynthetic process
putP (Proline:sodium symporter); putA (Proline dehydrogenase (Proline oxidase) / Delta-1-pyrroline-5-carboxyl); proB (Gamma-glutamate kinase); proA (Gamma-glutamylphosphate reductase); proC (Pyrroline-5-carboxylate reductase) -> Proline metabolic process
gltD (Glutamate synthase, 4Fe-4S protein, small subunit); gltB (Glutamate synthase, large subunit); ADN00733.1 (Pyridine nucleotide-disulfide oxidoreductase family protein); glnA (Glutamine synthetase); Dda3937_04568 (Nitrilase/cyanide hydratase and apolipoprotein N-acyltransferase) -> Glutamate biosynthetic process, and Styrene degradation
rpsB (30S ribosomal subunit protein S2); rpsJ (30S ribosomal subunit protein S10); rplD (50S ribosomal subunit protein L4); rplW (50S ribosomal subunit protein L23); rpsS (30S ribosomal subunit protein S19); rplV (50S ribosomal subunit protein L22); rpsC (30S ribosomal subunit protein S3); rplP (50S ribosomal subunit protein L16); rpmC (50S ribosomal subunit protein L29); rpsQ (30S ribosomal subunit protein S17); rplN (50S ribosomal subunit protein L14); rplE (50S ribosomal subunit protein L5); rpsH (30S ribosomal subunit protein S8); rplF (50S ribosomal subunit protein L6); rplR (50S ribosomal subunit protein L18); rpsE (30S ribosomal subunit protein S5); rpmD (50S ribosomal subunit protein L30); rplO (50S ribosomal subunit protein L15); rpsM (30S ribosomal subunit protein S13); rpsD (30S ribosomal subunit protein S4); rpsO (30S ribosomal subunit protein S15); fusA (Protein chain elongation factor EF-G, GTP-binding protein); rpsG (30S ribosomal subunit protein S7); rplC (50S ribosomal subunit protein L3); rpsN (30S ribosomal subunit protein S14); rpsL (30S ribosomal subunit protein S12); rplB (LSU ribosomal protein L2p (L8e)); rplX (LSU ribosomal protein L24p (L26e)) -> rRNA-binding
aatA (Aspartate aminotransferase); ADM97759.1 (Probable aspartate racemase); ADM97696.1 (EBNA-1 nuclear protein); ADM97695.1 (Mandelate racemase/muconate lactonizing enzyme family protein); ADM97694.1 (D-alanine aminotransferase); ADM99715.1 (Poly(glycerophosphate chain) D-alanine transfer protein DltD); ADN00717.1 (Protein involved in 4-hydroxyphenylpyruvate dioxygenase activity, amin); ddlA (D-alanine--D-alanine ligase); pheA (Protein involved in chorismate mutase activity, prephenate dehydratase); asnA (L-asparaginase); ADM98984.1 (Hypothetical oxidoreductase); dat (D-alanine aminotransferase); ADM97791.1 (Probable aspartate racemase); dcyD (D-cysteine desulfhydrase, PLP-dependent); ADM97789.1 (Malate/lactate dehydrogenase); aspA (Protein involved in aspartate ammonia-lyase activity, catalytic activi); yhhY (Putative acetyltransferase); dadA (D-amino acid dehydrogenase); ADM99712.1 (D-alanine carrier protein DltC); ADM99713.1 (D-alanine-activating enzyme (DAE) (D-alanine-D-alanyl carrier protein ); ADM99714.1 (D-alanyl transfer protein DltB); iaaA (L-asparaginase); alr (Alanine racemase 1, PLP-binding, biosynthetic); ADM99934.1 (Arogenate dehydratase); tyrB (Tyrosine aminotransferase, tyrosine-repressible, PLP-dependent); aspC (Protein involved in transaminase activity, catalytic activity, transfe); ansA (Cytoplasmic L-asparaginase I) -> Mixed, incl. Phenylalanine metabolism, and D-Alanine metabolism
aatA (Aspartate aminotransferase); ADM97759.1 (Probable aspartate racemase); ADN00717.1 (Protein involved in 4-hydroxyphenylpyruvate dioxygenase activity, amin); pheA (Protein involved in chorismate mutase activity, prephenate dehydratase); asnA (L-asparaginase); ADM98984.1 (Hypothetical oxidoreductase); ADM97791.1 (Probable aspartate racemase); dcyD (D-cysteine desulfhydrase, PLP-dependent); ADM97789.1 (Malate/lactate dehydrogenase); aspA (Protein involved in aspartate ammonia-lyase activity, catalytic activi); yhhY (Putative acetyltransferase); dadA (D-amino acid dehydrogenase); iaaA (L-asparaginase); ADM99934.1 (Arogenate dehydratase); tyrB (Tyrosine aminotransferase, tyrosine-repressible, PLP-dependent); aspC (Protein involved in transaminase activity, catalytic activity, transfe); ansA (Cytoplasmic L-asparaginase I) -> Phenylalanine metabolism, and Asparaginase activity
aatA (Aspartate aminotransferase); ADN00717.1 (Protein involved in 4-hydroxyphenylpyruvate dioxygenase activity, amin); pheA (Protein involved in chorismate mutase activity, prephenate dehydratase); ADM98984.1 (Hypothetical oxidoreductase); ADM97789.1 (Malate/lactate dehydrogenase); yhhY (Putative acetyltransferase); dadA (D-amino acid dehydrogenase); ADM99934.1 (Arogenate dehydratase); tyrB (Tyrosine aminotransferase, tyrosine-repressible, PLP-dependent); aspC (Protein involved in transaminase activity, catalytic activity, transfe) -> Phenylalanine metabolism
ADN00717.1 (Protein involved in 4-hydroxyphenylpyruvate dioxygenase activity, amin); ADM98984.1 (Hypothetical oxidoreductase); ADM97789.1 (Malate/lactate dehydrogenase); dadA (D-amino acid dehydrogenase); tyrB (Tyrosine aminotransferase, tyrosine-repressible, PLP-dependent) -> Malate/L-lactate dehydrogenase, and Aspartate/other aminotransferase
rpsB (30S ribosomal subunit protein S2); rpsJ (30S ribosomal subunit protein S10); rplD (50S ribosomal subunit protein L4); rpsS (30S ribosomal subunit protein S19); rpsC (30S ribosomal subunit protein S3); rpsQ (30S ribosomal subunit protein S17); rpsH (30S ribosomal subunit protein S8); rpsE (30S ribosomal subunit protein S5); rpsM (30S ribosomal subunit protein S13); rpsD (30S ribosomal subunit protein S4); rpsO (30S ribosomal subunit protein S15); fusA (Protein chain elongation factor EF-G, GTP-binding protein); rpsG (30S ribosomal subunit protein S7); rpsN (30S ribosomal subunit protein S14); rpsL (30S ribosomal subunit protein S12) -> Small ribosomal subunit, and rRNA-binding
aatA (Aspartate aminotransferase); pheA (Protein involved in chorismate mutase activity, prephenate dehydratase); yhhY (Putative acetyltransferase); ADM99934.1 (Arogenate dehydratase); aspC (Protein involved in transaminase activity, catalytic activity, transfe) -> Aminotransferases, class-I, pyridoxal-phosphate-binding site, and Prephenate dehydratase activity
ADM97759.1 (Probable aspartate racemase); asnA (L-asparaginase); ADM97791.1 (Probable aspartate racemase); aspA (Protein involved in aspartate ammonia-lyase activity, catalytic activi); ansA (Cytoplasmic L-asparaginase I) -> Aspartate racemase, and L-asparaginase, N-terminal
ADM97694.1 (D-alanine aminotransferase); ddlA (D-alanine--D-alanine ligase); dat (D-alanine aminotransferase); ADM99712.1 (D-alanine carrier protein DltC); ADM99713.1 (D-alanine-activating enzyme (DAE) (D-alanine-D-alanyl carrier protein ); alr (Alanine racemase 1, PLP-binding, biosynthetic) -> D-Alanine metabolism
rpsJ (30S ribosomal subunit protein S10); rplD (50S ribosomal subunit protein L4); rpsS (30S ribosomal subunit protein S19); rpsC (30S ribosomal subunit protein S3); rpsQ (30S ribosomal subunit protein S17); rpsH (30S ribosomal subunit protein S8); rpsE (30S ribosomal subunit protein S5); rpsM (30S ribosomal subunit protein S13); rpsD (30S ribosomal subunit protein S4); rpsG (30S ribosomal subunit protein S7) -> Mixed, incl. Small ribosomal subunit, and mRNA binding
